Autophagy - yeast - Trichoderma asperellum
KEGG pathway tasp04138
Organism: Trichoderma asperellum (Eukaryotes > Fungi > Ascomycetes > Sordariomycetes)
Projected from a reference pathway through KEGG orthologs, so not all of it need apply to this organism.
Class: Cellular Processes > Transport and catabolism

Autophagy is a non-selective and bulk intracellular degradation system of eukaryotic cells and is highly conserved from yeast to human. In this process, the double-membrane vesicle, known as autophagosome, is formed and sequesters organelles or portions of cytosol. The autophagosome is subsequently fused with the vacuole for breakdown by resident hydrolases, and the resulting metabolites are delivered for reuse. In yeast, nutrient withdrawal is the primary stimulus that induces autophagy. Autophagy plays a central role in normal development and cell homeostasis of yeast.

Interactions and regulation (reference wiring, genes placed by orthology)
Key: -> activation, -| inhibition, => induced expression, =| repressed expression, --- binding, -+- dissociation, ..> indirect effect, -/- lost interaction, ... state change.
RAS2/TrAFT101_001028 -> TrAFT101_004068/TrAFT101_010197
TrAFT101_004068/TrAFT101_010197 -| ATG1; ATG13 (phosphorylation, indirect effect)
ATG13 -> ATG9; ATG1
ATG1 -> ATG9; TrAFT101_006120 (phosphorylation)
TrAFT101_006120 -> ATG9; ATG18
ATG9 --- ATG27; ATG11
ATG9 -> ATG18
TrAFT101_002558 --- TrAFT101_003140
TrAFT101_003520 --- TrAFT101_003140
the complex of ATG1 + SNF1 + TrAFT101_004782 -> SNF1 (phosphorylation)
SNF1 -> ATG1 (indirect effect)
ARP2 group (ARP2, ARP3, TrAFT101_005112, ARC19, TrAFT101_004870, ARC1, TrAFT101_003827) -> ATG11
TrAFT101_011734/TrAFT101_003329 -| the complex of TrAFT101_002558 + TrAFT101_003140 + TrAFT101_003520
the complex of TrAFT101_002558 + TrAFT101_003140 + TrAFT101_003520 -> TrAFT101_001655 (phosphorylation)
the complex of TrAFT101_002558 + TrAFT101_003140 + TrAFT101_003520 -| ATG13 (phosphorylation)
TrAFT101_001655 -| SPM1_1; TrAFT101_003436
SPM1_1 -| TrAFT101_004068/TrAFT101_010197 (phosphorylation)
the complex of TrAFT101_008631 + TrAFT101_001514 + TrAFT101_002558 + TrAFT101_003140 + TrAFT101_003520 -| TrAFT101_008631 (phosphorylation)
TrAFT101_008631 -> TrAFT101_001514 (phosphorylation)
the complex of TrAFT101_001085 + TrAFT101_002558 + TrAFT101_003140 + TrAFT101_003520 + PPH1 -> TrAFT101_001085 (phosphorylation)
TrAFT101_001085 -> PPH1
PPH1 -| ATG1 (dephosphorylation, indirect effect)
TrAFT101_001774 -| TrAFT101_001085
VPS30 --- TrAFT101_010179
TrAFT101_010179 -> 1-Phosphatidyl-D-myo-inositol (phosphorylation)
TrAFT101_009662 -| 1-Phosphatidyl-1D-myo-inositol 3-phosphate (indirect effect)
1-Phosphatidyl-1D-myo-inositol 3-phosphate -> ATG18
TrAFT101_001294 -> TrAFT101_010179
TrAFT101_011139 -> 1-Phosphatidyl-1D-myo-inositol 3-phosphate (dephosphorylation)
TrAFT101_004787 -| 1-Phosphatidyl-1D-myo-inositol 3-phosphate (indirect effect)
ATG7 -> ATG12; ATG8
ATG10 -> ATG12
ATG5 --- ATG12
the complex of ATG12 + ATG5 -> ATG8 (indirect effect)
the complex of ATG12 + ATG5 -> ATG3
ATG3 -> ATG8
ATG4 -> ATG8
ATG4 -| the complex of Phosphatidylethanolamine + ATG8

Genes
TrAFT101_011734 (36609166): serine palmitoyltransferase [K00654; EC 2.3.1.50]
TrAFT101_003329 (36610088): serine palmitoyltransferase [K00654; EC 2.3.1.50]
TrAFT101_010179 (36609516): phosphatidylinositol 3-kinase [K00914; EC 2.7.1.137]
TrAFT101_009662 (36608360): inositol-polyphosphate multikinase [K00915; EC 2.7.1.140, 2.7.1.151]
SPM1_2 (36617350): cerevisin [K01336; EC 3.4.21.48, 3.4.21.-]
TrAFT101_001514 (36611884): translation initiation factor 2 subunit 1 [K03237]
TrAFT101_004068 (36611429): protein kinase A [K04345; EC 2.7.11.11]
TrAFT101_010197 (36612273): protein kinase A [K04345; EC 2.7.11.11]
PPH1 (36615863): serine/threonine-protein phosphatase 2A catalytic subunit [K04382; EC 3.1.3.16]
SPM1_1 (36610874): mitogen-activated protein kinase 7 [K04464; EC 2.7.11.24]
TrAFT101_005112 (36615091): actin related protein 2/3 complex, subunit 5 [K05754]
ARC19 (36617701): actin related protein 2/3 complex, subunit 4 [K05755]
TrAFT101_004870 (36612340): actin related protein 2/3 complex, subunit 3 [K05756]
ARC1 (36618337): actin related protein 2/3 complex, subunit 1A/1B [K05757]
TrAFT101_003827 (36617620): actin related protein 2/3 complex, subunit 2 [K05758]
TrAFT101_004219 (36607332): vesicle-fusing ATPase [K06027; EC 3.6.4.6]
PHO85 (36609781): negative regulator of the PHO system [K06655; EC 2.7.11.22]
ATG22 (36609445): MFS transporter, UMF1 family [K06902]
TrAFT101_003140 (36607778): serine/threonine-protein kinase mTOR [K07203; EC 2.7.11.1]
TrAFT101_002558 (36607810): regulatory associated protein of mTOR [K07204]
TrAFT101_004787 (36612355): inositol-hexakisphosphate 5-kinase [K07756; EC 2.7.4.21]
RAS2 (36612248): GTPase KRas [K07827]
TrAFT101_001028 (36617765): GTPase KRas [K07827]
TrAFT101_008638 (36613689): Ras-related protein Rab-7A [K07897; EC 3.6.5.2]
TrAFT101_003520 (36617655): target of rapamycin complex subunit LST8 [K08266]
ATG1 (36608340): serine/threonine-protein kinase ULK2 [K08269; EC 2.7.11.1]
ATG11 (90966416): autophagy-related protein 11 [K08330]
ATG13 (36607762): autophagy-related protein 13 [K08331]
TrAFT101_001294 (36615892): phosphoinositide-3-kinase, regulatory subunit 4 [K08333; EC 2.7.11.1]
VPS30 (36618172): beclin [K08334]
ATG12 (36606940): ubiquitin-like protein ATG12 [K08336]
ATG7 (36610245): ubiquitin-like modifier-activating enzyme ATG7 [K08337]
ATG5 (36610341): autophagy-related protein 5 [K08339]
ATG8 (36609456): GABA(A) receptor-associated protein [K08341]
ATG4 (36617072): cysteine protease ATG4 [K08342; EC 3.4.22.-]
ATG3 (36610602): ubiquitin-like-conjugating enzyme ATG3 [K08343]
TrAFT101_007344 (36609422): vesicle transport through interaction with t-SNAREs 1 [K08493]
YKT6 (36610613): synaptobrevin homolog YKT6 [K08516]
TrAFT101_011364 (90967273): vacuolar protein sorting-associated protein 45 [K12479]
SNF1 (36607229): carbon catabolite-derepressing protein kinase [K12761; EC 2.7.11.1]
TrAFT101_003436 (36610579): serine/threonine-protein kinase RIM15 [K12767; EC 2.7.11.36]
TrAFT101_008645 (36612052): solute carrier family 36 (proton-coupled amino acid transporter) [K14209]
TrAFT101_005398 (36617044): solute carrier family 36 (proton-coupled amino acid transporter) [K14209]
TrAFT101_001976 (36619274): alpha-soluble NSF attachment protein [K15296]
TrAFT101_008631 (36618020): eukaryotic translation initiation factor 2-alpha kinase 4 [K16196; EC 2.7.11.1]
ARP2 (36616586): actin-related protein 2 [K17260]
TrAFT101_001085 (36615859): immunoglobulin-binding protein 1 [K17606]
TrAFT101_001774 (36617948): type 2A phosphatase activator TIP41 [K17607]
ATG10 (36614361): ubiquitin-like-conjugating enzyme ATG10 [K17888]
ATG15 (36616992): lipase ATG15 [K17900; EC 3.1.1.3]
TrAFT101_006120 (36615068): autophagy-related protein 2 [K17906]
ATG9 (36610086): autophagy-related protein 9 [K17907]
ATG18 (36617212): autophagy-related protein 18 [K17908]
TrAFT101_011139 (36612141): myotubularin-related protein 6/7/8 [K18083; EC 3.1.3.64, 3.1.3.95]
ARP3 (36609453): actin-related protein 3 [K18584]
TrAFT101_001655 (36611903): serine/threonine protein kinase SCH9 [K19800; EC 2.7.11.1]
TrAFT101_009137 (36609641): vacuolar protein sorting-associated protein 3 [K20177]
TrAFT101_005788 (36608485): vacuolar protein sorting-associated protein 8 [K20178]
TrAFT101_004885 (36613625): vacuolar protein sorting-associated protein 11 [K20179]
TrAFT101_011538 (36616983): vacuolar protein sorting-associated protein 16 [K20180]
TrAFT101_010374 (36609489): vacuolar protein sorting-associated protein 18 [K20181]
TrAFT101_010137 (90967125): Vam6/Vps39-like protein vacuolar protein sorting-associated protein 39 [K20183]
TrAFT101_003033 (36619258): vacuolar protein sorting-associated protein 41 [K20184]
MON1 (36615657): vacuolar fusion protein MON1 [K20195]
ATG27 (36612349): autophagy-related protein 27 [K21141]
TrAFT101_004782 (36614154): SNF1-activating kinase 1 [K21157; EC 2.7.11.1]
TrAFT101_000780 (36611611): PHO85 cyclin-5 [K21197]
